Urate degradation in Elsinoe australis

Class: Purine metabolism. Proteins placed by automatic annotation (unreviewed entries).

Sub-pathway: (S)-allantoin from urate
Step 1 of 3: factor independent urate hydroxylase (EC 1.7.3.3). Genes: B9Z65_6789 (A0A2P8AE84)
  urate + O2 + H2O = 5-hydroxyisourate + H2O2 [RHEA:21368]
